EMBL GEMs Granulicella pectinivorans DSM 21001: Pentose and glucuronate interconversions
Organism: Granulicella pectinivorans DSM 21001
3 reactions and 2 genes.
The model file names no subsystems; reactions are grouped by the subsystem or pathway that their identifiers have in BiGG, VMH, KEGG or MetaCyc, so a group may be only a fragment of its pathway.

1. Alpha-N-arabinofuranosidase
   2 H2O + Alpha-L-Arabinan (3 subunits) → 3 L-Arabinose  (extracellular space)
   Genes: WP_089841526.1

2. Ribitol transport in via proton symporter
   H+ [extracellular space] + Ribitol [extracellular space] → H+ [cytosol] + Ribitol [cytosol]

3. Ribitol dehydrogenase, EC 1.1.1.56
   NAD+ + Ribitol ⇌ H+ + NADH + D-Ribulose  (cytosol)
   Genes: WP_089843730.1

Genes: WP_089841526.1, WP_089843730.1